Pathway: Carbapenem biosynthesis - Mycobacterium kubicae
KEGG pathway mku00332
Organism: Mycobacterium kubicae (Prokaryotes > Bacteria > Actinomycetota > Mycobacterium)
The steps and any description are KEGG's general ones. This genome's genes are matched to them by orthology.
Class: Metabolism > Biosynthesis of other secondary metabolites

## Reactions
* L-Glutamate => L-Glutamyl 5-phosphate. ATP + L-Glutamate <=> ADP + L-Glutamyl 5-phosphate (R00239, EC 2.7.2.11). Catalysed by glutamate 5-kinase: I2456_18195.
* L-Glutamyl 5-phosphate => L-Glutamate 5-semialdehyde. L-Glutamate 5-semialdehyde + Orthophosphate + NADP+ <=> L-Glutamyl 5-phosphate + NADPH + H+ (R03313, EC 1.2.1.41). Catalysed by glutamate-5-semialdehyde dehydrogenase: I2456_18125.
